# 9 > 2 > 3 > 5

Organism: Solanum tuberosum
Source: MapMan bin assignment (Mercator4 v7, UniTato)

Genes assigned to this bin (5):
- Soltu.DM.04G006080
- Soltu.DM.09G006730
- Soltu.DM.09G006740
- Soltu.DM.09G006750
- Soltu.DM.10G023750

Identifier: 9.2.3.5
Parent bin: Redox homeostasis > glutathione-based redox regulation > glutathione S-transferase activities
